D-Amino acid metabolism - Thermoanaerobacterium thermosaccharolyticum DSM 571
KEGG pathway ttm00470
Organism: Thermoanaerobacterium thermosaccharolyticum DSM 571 (Prokaryotes > Bacteria > Clostridia > Thermoanaerobacterium)
The steps and any description are KEGG's general ones. This genome's genes are matched to them by orthology.
Class: Metabolism > Metabolism of other amino acids

Reactions
- L-Alanine <=> D-Alanine (R00401, EC 5.1.1.1). Catalysed by alanine racemase: Tthe_0537.
- D-Alanine => D-Alanyl-D-alanine. ATP + 2 D-Alanine <=> ADP + Orthophosphate + D-Alanyl-D-alanine (R01150, EC 6.3.2.4). Catalysed by D-alanine-D-alanine ligase: Tthe_0219.
- D-Glutamate => UDP-N-acetylmuramoyl-L-alanyl-D-glutamate. ATP + UDP-N-acetylmuramoyl-L-alanine + D-Glutamate <=> ADP + Orthophosphate + UDP-N-acetylmuramoyl-L-alanyl-D-glutamate (R02783, EC 6.3.2.9). Catalysed by UDP-N-acetylmuramoylalanine--D-glutamate ligase: Tthe_1768.
- L-Glutamate <=> D-Glutamate (R00260, EC 5.1.1.3). Catalysed by glutamate racemase: Tthe_2106.
- LL-2,6-Diaminoheptanedioate <=> meso-2,6-Diaminoheptanedioate (R02735, EC 5.1.1.7). Catalysed by diaminopimelate epimerase: Tthe_1534.
- meso-2,6-Diaminoheptanedioate => L-Lysine. meso-2,6-Diaminoheptanedioate <=> L-Lysine + CO2 (R00451, EC 4.1.1.20). Catalysed by diaminopimelate decarboxylase: Tthe_0610.

Compounds on the reference map, across all species
Pyruvate; L-Glutamate; 2-Oxoglutarate; Oxaloacetate; Glycine; L-Alanine; L-Lysine; L-Aspartate; L-Arginine; L-Glutamine; L-Serine; L-Methionine; L-Ornithine; L-Phenylalanine; Acetaldehyde; L-Cysteine; D-Alanine; Putrescine; L-Histidine; L-Proline; Phenylpyruvate; L-Threonine; D-Glutamate; D-Aspartate; 5-Aminopentanoate; 2,5-Dioxopentanoate; D-Ornithine; N-Acetyl-L-glutamate; LL-2,6-Diaminoheptanedioate; meso-2,6-Diaminoheptanedioate; UDP-N-acetylmuramoyl-L-alanyl-D-glutamate; D-Lysine; D-Serine; D-Proline; D-Arginine; D-Cysteine; D-Glutamine; D-Threonine; D-Methionine; D-Alanyl-D-alanine; 5-Amino-2-oxopentanoic acid; Hydroxyproline; 4-Methylthio-2-oxobutanoic acid; Bacitracin; Cadaverine; D-Lombricine; 5-Oxo-D-proline; D-Phenylalanine; N-Phospho-D-lombricine; 6-Amino-2-oxohexanoate; 2-Amino-4-oxopentanoic acid; cis-4-Hydroxy-D-proline; 1-Pyrroline-2-carboxylate; 5-Guanidino-2-oxopentanoate; 5-D-Glutamyl-D-glutamyl-peptide; (2R,4S)-2,4-Diaminopentanoate; O-D-Alanyl-poly(ribitol phosphate); 1-Pyrroline-4-hydroxy-2-carboxylate; D-Alanyl-alanyl-poly(glycerolphosphate); (2R,5S)-2,5-Diaminohexanoate; N-Acetyl-D-phenylalanine; 2-Amino-5-oxohexanoate; Linatine; 2-Oxo-4-hydroxy-5-aminovalerate; Pyrrole-2-carboxylate; D-Histidine; Staphylopine; (2S)-2-Amino-4-{[(1R)-1-carboxy-2-(1H-imidazol-4-yl)ethyl]amino}butanoate; N-Acetyl-D-glutamate

Related pathways
- Glycolysis / Gluconeogenesis; Citrate cycle (TCA cycle); Alanine, aspartate and glutamate metabolism; Glycine, serine and threonine metabolism; Cysteine and methionine metabolism; Lysine biosynthesis; Lysine degradation; Arginine and proline metabolism; Histidine metabolism; Phenylalanine metabolism; Peptidoglycan biosynthesis; Pyruvate metabolism
